MapMan bin: Cell cycle organisation > mitosis and meiosis > chromosome segregation > centromere assembly and maintenance > centromere maintenance factor (GIP)
Species: Helianthus annuus
Database: MapMan bin assignment (PLAZA 5.0)
Identifier: 13.3.2.2.2
Parent bin: Cell cycle organisation > mitosis and meiosis > chromosome segregation > centromere assembly and maintenance

Genes assigned to this bin (1):
- HanXRQChr11g0352301
